# Rnf166
Organism: Rattus norvegicus (translated from human by orthology)
Identifier: Q6J1I7
Protein name: E3 ubiquitin-protein ligase RNF166

Regulation collected from pathway and interaction resources:
Binding partners, no direction known: Xaf1 [HINT, HuRI, IntAct; PMID 33130818, 33961781, 32296183]